Dimethylallyl diphosphate biosynthesis in Lentzea alba

Class: Isoprenoid biosynthesis. Proteins placed by automatic annotation (unreviewed entries).

Sub-pathway: dimethylallyl diphosphate from (2E)-4-hydroxy-3-methylbutenyl diphosphate
Step 1 of 1: 4-hydroxy-3-methylbut-2-enyl diphosphate reductase (EC 1.17.7.4). Genes: ispH (G7043_13210, A0A7C9RQU5)
  isopentenyl diphosphate + 2 oxidized [2Fe-2S]-[ferredoxin] + H2O = (2E)-4-hydroxy-3-methylbut-2-enyl diphosphate + 2 reduced [2Fe-2S]-[ferredoxin] + 2 H(+) [RHEA:24488]
  dimethylallyl diphosphate + 2 oxidized [2Fe-2S]-[ferredoxin] + H2O = (2E)-4-hydroxy-3-methylbut-2-enyl diphosphate + 2 reduced [2Fe-2S]-[ferredoxin] + 2 H(+) [RHEA:24825]
Step 1 of 1: 4-hydroxy-3-methylbut-2-enyl diphosphate reductase (EC 1.17.7.4). Genes: ispH (G7043_08705, A0A7C9RMZ5)
  dimethylallyl diphosphate + 2 oxidized [2Fe-2S]-[ferredoxin] + H2O = (2E)-4-hydroxy-3-methylbut-2-enyl diphosphate + 2 reduced [2Fe-2S]-[ferredoxin] + 2 H(+) [RHEA:24825]
  isopentenyl diphosphate + 2 oxidized [2Fe-2S]-[ferredoxin] + H2O = (2E)-4-hydroxy-3-methylbut-2-enyl diphosphate + 2 reduced [2Fe-2S]-[ferredoxin] + 2 H(+) [RHEA:24488]

Sub-pathway: dimethylallyl diphosphate from isopentenyl diphosphate
Step 1 of 1: isopentenyl-diphosphate Delta-isomerase (EC 5.3.3.2). Genes: idi (G7043_17120, A0A7C9VPG7)
  isopentenyl diphosphate = dimethylallyl diphosphate [RHEA:23284]
